A KEGG organism pathway
Organism: Brachybacterium faecium (Prokaryotes > Bacteria > Actinomycetota > Brachybacterium)
Genes are placed on KEGG's reference pathway by orthology. The organism may not use every step.

Reactions:
(6Z,9Z,12Z,15Z,18Z,21Z)-Tetracosahexaenoyl-CoA => (2E,6Z,9Z,12Z,15Z,18Z,21Z)-Tetracosaheptaenoyl-CoA. (6Z,9Z,12Z,15Z,18Z,21Z)-Tetracosahexaenoyl-CoA + Oxygen <=> (2E,6Z,9Z,12Z,15Z,18Z,21Z)-Tetracosaheptaenoyl-CoA + Hydrogen peroxide (R07934, EC 1.3.3.6). Catalysed by acyl-CoA oxidase: Bfae_23500.
(6Z,9Z,12Z,15Z,18Z)-Tetracosapentaenoyl-CoA => (2E,6Z,9Z,12Z,15Z,18Z)-Tetracosahexaenoyl-CoA. (6Z,9Z,12Z,15Z,18Z)-Tetracosapentaenoyl-CoA + Oxygen <=> (2E,6Z,9Z,12Z,15Z,18Z)-Tetracosahexaenoyl-CoA + Hydrogen peroxide (R07950, EC 1.3.3.6). Catalysed by acyl-CoA oxidase: Bfae_23500.
Palmitoyl-CoA => Hexadecanoic acid. Palmitoyl-CoA + H2O <=> CoA + Hexadecanoic acid (R01274, EC 3.1.2.2, 3.1.2.20, 3.1.2.-). Catalysed by acyl-CoA thioesterase I: Bfae_19430, Bfae_19520; acyl-CoA thioesterase II: Bfae_11520.

Name of this pathway: Biosynthesis of unsaturated fatty acids - Brachybacterium faecium
KEGG pathway bfa01040
Class: Metabolism > Lipid metabolism
